Arginine and proline metabolism - Candidatus Odyssella acanthamoebae
KEGG pathway paca00330
Organism: Candidatus Odyssella acanthamoebae (Prokaryotes > Bacteria > Alphaproteobacteria > Odyssella)
The steps and any description are KEGG's general ones. This genome's genes are matched to them by orthology.
Class: Metabolism > Amino acid metabolism

[Proline degradation, proline => glutamate (module M00970, complete in this genome)]
1. L-Proline => (S)-1-Pyrroline-5-carboxylate. L-Proline + Quinone <=> (S)-1-Pyrroline-5-carboxylate + Hydroquinone (R01253, EC 1.5.5.2). Catalysed by RHH-type transcriptional regulator, proline utilization regulon repressor / proline dehydrogenase / delta 1-pyrroline-5-carboxylate dehydrogenase: ID47_08090.
2. (S)-1-Pyrroline-5-carboxylate <=> L-Glutamate 5-semialdehyde. L-Glutamate 5-semialdehyde <=> (S)-1-Pyrroline-5-carboxylate + H2O (R03314). Non-enzymatic.
3. L-Glutamate 5-semialdehyde => L-Glutamate. L-Glutamate 5-semialdehyde + NADP+ + H2O <=> L-Glutamate + NADPH + H+ (R13148, EC 1.2.1.88). Catalysed by RHH-type transcriptional regulator, proline utilization regulon repressor / proline dehydrogenase / delta 1-pyrroline-5-carboxylate dehydrogenase: ID47_08090.

[Proline metabolism (module M00972, partly present)]
1. L-Ornithine <=> L-Glutamate 5-semialdehyde. L-Ornithine + 2-Oxoglutarate <=> L-Glutamate 5-semialdehyde + L-Glutamate (R00667, EC 2.6.1.13). Catalysed by ornithine--oxo-acid transaminase: rocD (ID47_04340).
2. L-Glutamate 5-semialdehyde <=> (S)-1-Pyrroline-5-carboxylate. L-Glutamate 5-semialdehyde <=> (S)-1-Pyrroline-5-carboxylate + H2O (R03314). Non-enzymatic.
3. (S)-1-Pyrroline-5-carboxylate <=> L-Proline. L-Proline + NAD+ <=> (S)-1-Pyrroline-5-carboxylate + NADH + H+ (R01248, EC 1.5.1.2). Catalysed by pyrroline-5-carboxylate reductase: ID47_01905. Alternatively: L-Proline + NADP+ <=> (S)-1-Pyrroline-5-carboxylate + NADPH + H+ (R01251, EC 1.5.1.2). Catalysed by pyrroline-5-carboxylate reductase: ID47_01905.
4. L-Proline => (S)-1-Pyrroline-5-carboxylate. Reaction R01253 (ID47_08090), as in step 1 of module M00970.

[Further reactions]
N-Acetylputrescine => N4-Acetylaminobutanal. N-Acetylputrescine + H2O + Oxygen <=> N4-Acetylaminobutanal + Ammonia + Hydrogen peroxide (R04025, EC 1.4.3.4). Catalysed by monoamine oxidase: ID47_07820.
L-Glutamate 5-semialdehyde => L-Glutamate. L-Glutamate 5-semialdehyde + NAD+ + H2O <=> L-Glutamate + NADH + H+ (R00245, EC 1.2.1.88). Catalysed by RHH-type transcriptional regulator, proline utilization regulon repressor / proline dehydrogenase / delta 1-pyrroline-5-carboxylate dehydrogenase: ID47_08090.
(S)-1-Pyrroline-5-carboxylate => L-Glutamate. (S)-1-Pyrroline-5-carboxylate + NAD+ + 2 H2O <=> L-Glutamate + NADH + H+ (R00707, EC 1.2.1.88). Catalysed by RHH-type transcriptional regulator, proline utilization regulon repressor / proline dehydrogenase / delta 1-pyrroline-5-carboxylate dehydrogenase: ID47_08090.
L-1-Pyrroline-3-hydroxy-5-carboxylate => Hydroxyproline. Hydroxyproline + NAD+ <=> L-1-Pyrroline-3-hydroxy-5-carboxylate + NADH + H+ (R03291, EC 1.5.1.2). Catalysed by pyrroline-5-carboxylate reductase: ID47_01905.
L-1-Pyrroline-3-hydroxy-5-carboxylate => Hydroxyproline. Hydroxyproline + NADP+ <=> L-1-Pyrroline-3-hydroxy-5-carboxylate + NADPH + H+ (R03293, EC 1.5.1.2). Catalysed by pyrroline-5-carboxylate reductase: ID47_01905.
L-4-Hydroxyglutamate semialdehyde => L-erythro-4-Hydroxyglutamate. L-erythro-4-Hydroxyglutamate + NADH + H+ <=> L-4-Hydroxyglutamate semialdehyde + NAD+ + H2O (R05051, EC 1.2.1.88). Catalysed by RHH-type transcriptional regulator, proline utilization regulon repressor / proline dehydrogenase / delta 1-pyrroline-5-carboxylate dehydrogenase: ID47_08090.
L-erythro-4-Hydroxyglutamate => (4R)-4-Hydroxy-2-oxoglutarate. L-erythro-4-Hydroxyglutamate + 2-Oxoglutarate <=> (4R)-4-Hydroxy-2-oxoglutarate + L-Glutamate (R05052, EC 2.6.1.1). Catalysed by aspartate aminotransferase: ID47_02000.
L-erythro-4-Hydroxyglutamate => (4R)-4-Hydroxy-2-oxoglutarate. D-Aspartate + (4R)-4-Hydroxy-2-oxoglutarate <=> Oxaloacetate + L-erythro-4-Hydroxyglutamate (R05053, EC 2.6.1.21). Catalysed by D-alanine transaminase: ID47_00065.
L-1-Pyrroline-3-hydroxy-5-carboxylate => L-erythro-4-Hydroxyglutamate. L-1-Pyrroline-3-hydroxy-5-carboxylate + NAD+ + 2 H2O <=> L-erythro-4-Hydroxyglutamate + NADH + H+ (R04444, EC 1.2.1.88). Catalysed by RHH-type transcriptional regulator, proline utilization regulon repressor / proline dehydrogenase / delta 1-pyrroline-5-carboxylate dehydrogenase: ID47_08090.
L-1-Pyrroline-3-hydroxy-5-carboxylate => L-erythro-4-Hydroxyglutamate. L-1-Pyrroline-3-hydroxy-5-carboxylate + NADP+ + 2 H2O <=> L-erythro-4-Hydroxyglutamate + NADPH + H+ (R04445, EC 1.2.1.88). Catalysed by RHH-type transcriptional regulator, proline utilization regulon repressor / proline dehydrogenase / delta 1-pyrroline-5-carboxylate dehydrogenase: ID47_08090.
Peptide => L-Proline. Peptide + H2O <=> L-Proline + Peptide (R00135, EC 3.4.11.5). Catalysed by proline iminopeptidase: ID47_11200.

[Modules complete in this genome]
Proline degradation, proline => glutamate (M00970)
